Mitochondrial fatty acid beta-oxidation in Canis lupus familiaris

Class: Lipid metabolism. Proteins placed by automatic annotation (unreviewed entries).

Member: medium-chain acyl-CoA dehydrogenase (EC 1.3.8.7). Genes: ACADM (A0A8I3RRX0)
  hexanoyl-CoA + oxidized [electron-transfer flavoprotein] + H(+) = (2E)-hexenoyl-CoA + reduced [electron-transfer flavoprotein] [RHEA:43464]
  tetradecanoyl-CoA + oxidized [electron-transfer flavoprotein] + H(+) = (2E)-tetradecenoyl-CoA + reduced [electron-transfer flavoprotein] [RHEA:47316]
  oxidized [electron-transfer flavoprotein] + hexadecanoyl-CoA + H(+) = (2E)-hexadecenoyl-CoA + reduced [electron-transfer flavoprotein] [RHEA:43448]
  dodecanoyl-CoA + oxidized [electron-transfer flavoprotein] + H(+) = (2E)-dodecenoyl-CoA + reduced [electron-transfer flavoprotein] [RHEA:47296]
  a medium-chain 2,3-saturated fatty acyl-CoA + oxidized [electron-transfer flavoprotein] + H(+) = a medium-chain (2E)-enoyl-CoA + reduced [electron-transfer flavoprotein] [RHEA:14477]
  pentanoyl-CoA + oxidized [electron-transfer flavoprotein] + H(+) = (2E)-pentenoyl-CoA + reduced [electron-transfer flavoprotein] [RHEA:43456]
  decanoyl-CoA + oxidized [electron-transfer flavoprotein] + H(+) = (2E)-decenoyl-CoA + reduced [electron-transfer flavoprotein] [RHEA:48176]
  octanoyl-CoA + oxidized [electron-transfer flavoprotein] + H(+) = (2E)-octenoyl-CoA + reduced [electron-transfer flavoprotein] [RHEA:48180]
Member: long-chain-acyl-CoA dehydrogenase (EC 1.3.8.8). Genes: ACADL (A0A8I3NWW7)
  hexanoyl-CoA + oxidized [electron-transfer flavoprotein] + H(+) = (2E)-hexenoyl-CoA + reduced [electron-transfer flavoprotein] [RHEA:43464]
  tetradecanoyl-CoA + oxidized [electron-transfer flavoprotein] + H(+) = (2E)-tetradecenoyl-CoA + reduced [electron-transfer flavoprotein] [RHEA:47316]
  oxidized [electron-transfer flavoprotein] + hexadecanoyl-CoA + H(+) = (2E)-hexadecenoyl-CoA + reduced [electron-transfer flavoprotein] [RHEA:43448]
  dodecanoyl-CoA + oxidized [electron-transfer flavoprotein] + H(+) = (2E)-dodecenoyl-CoA + reduced [electron-transfer flavoprotein] [RHEA:47296]
  decanoyl-CoA + oxidized [electron-transfer flavoprotein] + H(+) = (2E)-decenoyl-CoA + reduced [electron-transfer flavoprotein] [RHEA:48176]
  octanoyl-CoA + oxidized [electron-transfer flavoprotein] + H(+) = (2E)-octenoyl-CoA + reduced [electron-transfer flavoprotein] [RHEA:48180]
  eicosanoyl-CoA + oxidized [electron-transfer flavoprotein] + H(+) = (2E)-eicosenoyl-CoA + reduced [electron-transfer flavoprotein] [RHEA:47236]
  octadecanoyl-CoA + oxidized [electron-transfer flavoprotein] + H(+) = (2E)-octadecenoyl-CoA + reduced [electron-transfer flavoprotein] [RHEA:47240]
  oxidized [electron-transfer flavoprotein] + (9Z)-octadecenoyl-CoA + H(+) = (2E,9Z)-octadecadienoyl-CoA + reduced [electron-transfer flavoprotein] [RHEA:47300]
  a long-chain 2,3-saturated fatty acyl-CoA + oxidized [electron-transfer flavoprotein] + H(+) = a long-chain (2E)-enoyl-CoA + reduced [electron-transfer flavoprotein] [RHEA:17721]
  (5Z)-tetradecenoyl-CoA + oxidized [electron-transfer flavoprotein] + H(+) = (2E,5Z)-tetradecadienoyl-CoA + reduced [electron-transfer flavoprotein] [RHEA:47448]
  docosanoyl-CoA + oxidized [electron-transfer flavoprotein] + H(+) = (2E)-docosenoyl-CoA + reduced [electron-transfer flavoprotein] [RHEA:47228]
  tetracosanoyl-CoA + oxidized [electron-transfer flavoprotein] + H(+) = (2E)-tetracosenoyl-CoA + reduced [electron-transfer flavoprotein] [RHEA:47232]
